One subsystem of AGORA2 Megasphaera elsdenii DSM 20460, a genome-scale metabolic model of Megasphaera elsdenii DSM 20460, version 2.01: 8 reactions and 12 genes.
Reactions are grouped by the subsystem they have in other AGORA2 strains.

1. Alanine Racemase, EC 5.1.1.1
   L-alanine <-> D-alanine  (cytoplasm)
   Genes: 907.4.1821.peg
   Rhea 20252; KEGG R00401; MetaNetX MNXR95693

2. D-alanine--D-alanine ligase (EC 6.3.2.4)
   2 D-alanine + ATP -> ADP + D-Alanyl-D-alanine + proton + hydrogenphosphate  (cytoplasm)
   Genes: g.28311.CDS.1419
   MetaNetX MNXR614

3. Argininosuccinate Lyase, EC 4.3.2.1
   N(omega)-(L-Arginino)succinate <-> L-arginine + Fumarate  (cytoplasm)
   Genes: 907.4.1048_25.peg or 907.4.96_26.peg
   Rhea 24023; KEGG R01086; MetaNetX MNXR95948

4. Argininosuccinate Synthase, EC 6.3.4.5
   L-aspartate + ATP + L-citrulline -> AMP + N(omega)-(L-Arginino)succinate + proton + Diphosphate  (cytoplasm)
   Genes: 907.4.97_23.peg
   Rhea 10935; KEGG R01954; MetaNetX MNXR95949

5. Asparagine Synthase (Glutamine-Hydrolysing), EC 6.3.5.4
   L-aspartate + ATP + L-glutamine + Water -> AMP + L-asparagine + L-glutamate + proton + Diphosphate  (cytoplasm)
   Rhea 12231; KEGG R00578; MetaNetX MNXR96059

6. L-Asparagine Amidohydrolase / Cyanoamino Acid Metabolism / Nitrogen Metabolism Ec:3.5.1.1 Ec:3.5.1.38
   L-asparagine + Water -> L-aspartate + Ammonium  (cytoplasm)
   Genes: 907.4.1563_15.peg
   MetaNetX MNXR81754

7. L-aspartase, EC 4.3.1.1
   L-aspartate -> Fumarate + Ammonium  (cytoplasm)
   Genes: g.28311.CDS.251 or g.28311.CDS.329
   Rhea 16604; KEGG R00490; MetaNetX MNXR96099

8. Aspartate Transaminase, EC 2.6.1.1
   2-Oxoglutarate + L-aspartate <-> L-glutamate + Oxaloacetate  (cytoplasm)
   Genes: 907.4.1389.peg or 907.4.463.peg or 907.4.657.peg or 907.4.797.peg
   Rhea 21827; KEGG R00355; MetaNetX MNXR96079

Subsystem: Alanine and aspartate metabolism